Clusters of the STRING functional association network
Organism: Laodelphax striatellus
Each line gives the genes, then the name.

A0A482WP57 (Uncharacterized protein); A0A482WYY5 (Uncharacterized protein); A0A482WZM2 (A_deaminase domain-containing protein); A0A482X1H0 (PNP_UDP_1 domain-containing protein); A0A482X6P5 (PfkB domain-containing protein); A0A482XQ57 (Inosine-5'-monophosphate dehydrogenase) -> GMP biosynthesis, and Purine salvage
A0A482WPA7 (Uncharacterized protein); A0A482WQQ7 (IU_nuc_hydro domain-containing protein); A0A482WYK5 (Uncharacterized protein); A0A482X924 (FAD-binding PCMH-type domain-containing protein); A0A482XRR8 (Guanine deaminase) -> Molybdenum, and Guanine deaminase activity
A0A482WHX9 (Amidohydro_3 domain-containing protein); A0A482WR77 (Par3_HAL_N_term domain-containing protein); A0A482WYM4 (Amidohydro-rel domain-containing protein); A0A482X708 (Uncharacterized protein); A0A482XHY9 (Uncharacterized protein) -> Histidine catabolism
A0A482WFI7 (Uncharacterized protein); A0A482WGU7 (Deacetylase sirtuin-type domain-containing protein); A0A482WIP8 (Deacetylase sirtuin-type domain-containing protein); A0A482WNL8 (Uncharacterized protein); A0A482WSZ1 (Uncharacterized protein); A0A482WWH0 (Uncharacterized protein); A0A482X4H3 (Fork-head domain-containing protein); A0A482X7F5 (Uncharacterized protein); A0A482XC59 (Uncharacterized protein); A0A482XD02 (Nicotinate phosphoribosyltransferase); A0A482XEP2 (Nicotinamide-nucleotide adenylyltransferase); A0A482XGV6 (NAD-dependent protein deacetylase); A0A482XJC0 (Deacetylase sirtuin-type domain-containing protein); A0A482XJX0 (Glutamine-dependent NAD(+) synthetase); A0A482XN87 (Deacetylase sirtuin-type domain-containing protein); A0A482XP39 (NAD-dependent protein deacetylase); A0A482XRN7 (Uncharacterized protein) -> Sir2 family, and Pyridine nucleotide biosynthetic process
A0A482WFI7 (Uncharacterized protein); A0A482WGU7 (Deacetylase sirtuin-type domain-containing protein); A0A482WIP8 (Deacetylase sirtuin-type domain-containing protein); A0A482X4H3 (Fork-head domain-containing protein); A0A482XC59 (Uncharacterized protein); A0A482XEP2 (Nicotinamide-nucleotide adenylyltransferase); A0A482XGV6 (NAD-dependent protein deacetylase); A0A482XJC0 (Deacetylase sirtuin-type domain-containing protein); A0A482XJX0 (Glutamine-dependent NAD(+) synthetase); A0A482XN87 (Deacetylase sirtuin-type domain-containing protein); A0A482XP39 (NAD-dependent protein deacetylase) -> Sir2 family, and Pyridine nucleotide biosynthetic process
A0A482WIP8 (Deacetylase sirtuin-type domain-containing protein); A0A482XC59 (Uncharacterized protein); A0A482XEP2 (Nicotinamide-nucleotide adenylyltransferase); A0A482XJC0 (Deacetylase sirtuin-type domain-containing protein); A0A482XJX0 (Glutamine-dependent NAD(+) synthetase) -> Pyridine nucleotide biosynthetic process, and Sir2 family
A0A482WG05 (GTP_cyclohydroI domain-containing protein); A0A482WHS3 (Uncharacterized protein); A0A482WL37 (Uncharacterized protein); A0A482WMC7 (A_deaminase domain-containing protein); A0A482WPF1 (Uncharacterized protein); A0A482WPM1 (Uncharacterized protein); A0A482WTZ0 (Alkaline phosphatase); A0A482WYA6 (Alkaline phosphatase); A0A482X2R5 (Uncharacterized protein); A0A482X6R5 (Uncharacterized protein); A0A482XPP4 (Uncharacterized protein); A0A482XQF8 (Uncharacterized protein); A0A482XSB1 (Uncharacterized protein); A0A482XU00 (Uncharacterized protein) -> Alkaline phosphatase, and Four repeated domains in the Fasciclin I family of proteins, present in many other contexts.
A0A482WG05 (GTP_cyclohydroI domain-containing protein); A0A482WMC7 (A_deaminase domain-containing protein); A0A482WTZ0 (Alkaline phosphatase); A0A482WYA6 (Alkaline phosphatase); A0A482X6R5 (Uncharacterized protein); A0A482XPP4 (Uncharacterized protein); A0A482XU00 (Uncharacterized protein) -> Alkaline phosphatase homologues, and Tetrahydrofolate biosynthetic process
A0A482WET2 (DUF89 domain-containing protein); A0A482WEX6 (Uncharacterized protein); A0A482WGP8 (BPL/LPL catalytic domain-containing protein); A0A482WKX7 (Fatty acid hydroxylase domain-containing protein); A0A482WRK0 (Fatty acid hydroxylase domain-containing protein); A0A482WTG5 (Uncharacterized protein); A0A482WWL5 (Uncharacterized protein); A0A482WWY8 (CN hydrolase domain-containing protein); A0A482XAH1 (Flavoprotein domain-containing protein); A0A482XAZ6 (CHCH domain-containing protein); A0A482XBA2 (Fatty acid hydroxylase domain-containing protein); A0A482XCX7 (FSH1 domain-containing protein); A0A482XEG7 (ANK_REP_REGION domain-containing protein); A0A482XG30 (CTP_transf_like domain-containing protein); A0A482XGY1 (Uncharacterized protein); A0A482XHF3 (Fatty acid 2-hydroxylase); A0A482XIA5 (GAS domain-containing protein); A0A482XJQ4 (BHLH domain-containing protein); A0A482XL01 (BPL/LPL catalytic domain-containing protein); A0A482XLH1 (BHLH domain-containing protein); A0A482XMJ3 (BPL/LPL catalytic domain-containing protein); A0A482XNZ1 (CN hydrolase domain-containing protein); A0A482XSZ8 (Uncharacterized protein) -> Mixed, incl. Coenzyme A biosynthetic process, and Biotin metabolism
A0A482WET2 (DUF89 domain-containing protein); A0A482WGP8 (BPL/LPL catalytic domain-containing protein); A0A482WWL5 (Uncharacterized protein); A0A482WWY8 (CN hydrolase domain-containing protein); A0A482XAH1 (Flavoprotein domain-containing protein); A0A482XAZ6 (CHCH domain-containing protein); A0A482XG30 (CTP_transf_like domain-containing protein); A0A482XGY1 (Uncharacterized protein); A0A482XIA5 (GAS domain-containing protein); A0A482XJQ4 (BHLH domain-containing protein); A0A482XL01 (BPL/LPL catalytic domain-containing protein); A0A482XLH1 (BHLH domain-containing protein); A0A482XMJ3 (BPL/LPL catalytic domain-containing protein); A0A482XNZ1 (CN hydrolase domain-containing protein); A0A482XSZ8 (Uncharacterized protein) -> Coenzyme A biosynthetic process, and Biotin metabolism
A0A482WET2 (DUF89 domain-containing protein); A0A482WWL5 (Uncharacterized protein); A0A482XAH1 (Flavoprotein domain-containing protein); A0A482XAZ6 (CHCH domain-containing protein); A0A482XGY1 (Uncharacterized protein); A0A482XSZ8 (Uncharacterized protein) -> Coenzyme A biosynthesis
A0A482WGP8 (BPL/LPL catalytic domain-containing protein); A0A482WWY8 (CN hydrolase domain-containing protein); A0A482XL01 (BPL/LPL catalytic domain-containing protein); A0A482XMJ3 (BPL/LPL catalytic domain-containing protein); A0A482XNZ1 (CN hydrolase domain-containing protein) -> Biotin-protein ligase activity, and Vanin, C-terminal
A0A482WKX7 (Fatty acid hydroxylase domain-containing protein); A0A482WRK0 (Fatty acid hydroxylase domain-containing protein); A0A482WTG5 (Uncharacterized protein); A0A482XBA2 (Fatty acid hydroxylase domain-containing protein); A0A482XHF3 (Fatty acid 2-hydroxylase) -> Sterol desaturase Scs7, and Ether metabolic process
A0A482WFN0 (CDP-diacylglycerol--inositol 3-phosphatidyltransferase); A0A482WHH8 (Diacylglycerol kinase); A0A482WHS2 (Uncharacterized protein); A0A482WIG2 (Diacylglycerol kinase); A0A482WJP6 (PNPLA domain-containing protein); A0A482WL59 (Uncharacterized protein); A0A482WL73 (Uncharacterized protein); A0A482WN00 (PlsC domain-containing protein); A0A482WN29 (1-acyl-sn-glycerol-3-phosphate acyltransferase); A0A482WNE6 (acidPPc domain-containing protein); A0A482WNM8 (FA_desaturase domain-containing protein); A0A482WNS2 (1-acyl-sn-glycerol-3-phosphate acyltransferase); A0A482WPY8 (PlsC domain-containing protein); A0A482WPZ7 (acidPPc domain-containing protein); A0A482WQ03 (Uncharacterized protein); A0A482WQ48 (PX domain-containing protein); A0A482WQU0 (O-acyltransferase); A0A482WT92 (TPR_REGION domain-containing protein); A0A482WTG6 (LNS2 domain-containing protein); A0A482WU14 (Uncharacterized protein); A0A482WU35 (PlsC domain-containing protein); A0A482WV04 (PlsC domain-containing protein); A0A482WV50 (Glycerol-3-phosphate dehydrogenase [NAD(+)]); A0A482WXA7 (AMP-binding domain-containing protein); A0A482WXZ8 (FA_desaturase domain-containing protein); A0A482WZT2 (AB hydrolase-1 domain-containing protein); A0A482X078 (PlsC domain-containing protein); A0A482X359 (PlsC domain-containing protein); A0A482X550 (PLD phosphodiesterase domain-containing protein); A0A482X5Y8 (Uncharacterized protein); A0A482X677 (PLD phosphodiesterase domain-containing protein); A0A482X727 (Uncharacterized protein); A0A482X788 (acidPPc domain-containing protein); A0A482X789 (Tafazzin family protein); A0A482X849 (DUF4203 domain-containing protein); A0A482X8Q2 (Uncharacterized protein); A0A482X8T1 (PLD phosphodiesterase domain-containing protein); A0A482X9A9 (Uncharacterized protein); A0A482X9N2 (Uncharacterized protein); A0A482X9R0 (Uncharacterized protein); A0A482XC74 (Tafazzin family protein); A0A482XCQ5 (CDP-diacylglycerol--glycerol-3-phosphate 3-phosphatidyltransferase); A0A482XDV1 (Uncharacterized protein); A0A482XFH8 (AMP-binding domain-containing protein); A0A482XFS4 (Uncharacterized protein); A0A482XK08 (1-acyl-sn-glycerol-3-phosphate acyltransferase); A0A482XL10 (Phosphatidate cytidylyltransferase); A0A482XPV5 (PlsC domain-containing protein); A0A482XS66 (Uncharacterized protein); A0A482XSZ3 (Uncharacterized protein); A0A482XTC4 (Diacylglycerol kinase); A0A482XU59 (Diacylglycerol kinase) -> Glycerophospholipid metabolism, and Acyl chain remodeling of DAG and TAG
A0A482WFN0 (CDP-diacylglycerol--inositol 3-phosphatidyltransferase); A0A482WHH8 (Diacylglycerol kinase); A0A482WHS2 (Uncharacterized protein); A0A482WIG2 (Diacylglycerol kinase); A0A482WL73 (Uncharacterized protein); A0A482WNE6 (acidPPc domain-containing protein); A0A482WNS2 (1-acyl-sn-glycerol-3-phosphate acyltransferase); A0A482WPY8 (PlsC domain-containing protein); A0A482WPZ7 (acidPPc domain-containing protein); A0A482WQ48 (PX domain-containing protein); A0A482WT92 (TPR_REGION domain-containing protein); A0A482WTG6 (LNS2 domain-containing protein); A0A482WU35 (PlsC domain-containing protein); A0A482WV04 (PlsC domain-containing protein); A0A482WV50 (Glycerol-3-phosphate dehydrogenase [NAD(+)]); A0A482X078 (PlsC domain-containing protein); A0A482X359 (PlsC domain-containing protein); A0A482X550 (PLD phosphodiesterase domain-containing protein); A0A482X677 (PLD phosphodiesterase domain-containing protein); A0A482X788 (acidPPc domain-containing protein); A0A482X789 (Tafazzin family protein); A0A482X849 (DUF4203 domain-containing protein); A0A482X8T1 (PLD phosphodiesterase domain-containing protein); A0A482X9A9 (Uncharacterized protein); A0A482X9R0 (Uncharacterized protein); A0A482XC74 (Tafazzin family protein); A0A482XCQ5 (CDP-diacylglycerol--glycerol-3-phosphate 3-phosphatidyltransferase); A0A482XDV1 (Uncharacterized protein); A0A482XK08 (1-acyl-sn-glycerol-3-phosphate acyltransferase); A0A482XL10 (Phosphatidate cytidylyltransferase); A0A482XPV5 (PlsC domain-containing protein); A0A482XS66 (Uncharacterized protein); A0A482XTC4 (Diacylglycerol kinase); A0A482XU59 (Diacylglycerol kinase) -> Glycerophospholipid metabolism
A0A482WFN0 (CDP-diacylglycerol--inositol 3-phosphatidyltransferase); A0A482WHH8 (Diacylglycerol kinase); A0A482WHS2 (Uncharacterized protein); A0A482WIG2 (Diacylglycerol kinase); A0A482WL73 (Uncharacterized protein); A0A482WNE6 (acidPPc domain-containing protein); A0A482WNS2 (1-acyl-sn-glycerol-3-phosphate acyltransferase); A0A482WPZ7 (acidPPc domain-containing protein); A0A482WQ48 (PX domain-containing protein); A0A482WT92 (TPR_REGION domain-containing protein); A0A482WTG6 (LNS2 domain-containing protein); A0A482WU35 (PlsC domain-containing protein); A0A482WV04 (PlsC domain-containing protein); A0A482WV50 (Glycerol-3-phosphate dehydrogenase [NAD(+)]); A0A482X078 (PlsC domain-containing protein); A0A482X550 (PLD phosphodiesterase domain-containing protein); A0A482X788 (acidPPc domain-containing protein); A0A482X789 (Tafazzin family protein); A0A482X8T1 (PLD phosphodiesterase domain-containing protein); A0A482X9A9 (Uncharacterized protein); A0A482X9R0 (Uncharacterized protein); A0A482XC74 (Tafazzin family protein); A0A482XCQ5 (CDP-diacylglycerol--glycerol-3-phosphate 3-phosphatidyltransferase); A0A482XL10 (Phosphatidate cytidylyltransferase); A0A482XPV5 (PlsC domain-containing protein); A0A482XS66 (Uncharacterized protein); A0A482XTC4 (Diacylglycerol kinase); A0A482XU59 (Diacylglycerol kinase) -> Glycerophospholipid metabolism
A0A482WHH8 (Diacylglycerol kinase); A0A482WHS2 (Uncharacterized protein); A0A482WIG2 (Diacylglycerol kinase); A0A482WNE6 (acidPPc domain-containing protein); A0A482WNS2 (1-acyl-sn-glycerol-3-phosphate acyltransferase); A0A482WPZ7 (acidPPc domain-containing protein); A0A482WQ48 (PX domain-containing protein); A0A482WT92 (TPR_REGION domain-containing protein); A0A482WTG6 (LNS2 domain-containing protein); A0A482WU35 (PlsC domain-containing protein); A0A482WV50 (Glycerol-3-phosphate dehydrogenase [NAD(+)]); A0A482X550 (PLD phosphodiesterase domain-containing protein); A0A482X788 (acidPPc domain-containing protein); A0A482X8T1 (PLD phosphodiesterase domain-containing protein); A0A482XPV5 (PlsC domain-containing protein); A0A482XS66 (Uncharacterized protein); A0A482XTC4 (Diacylglycerol kinase); A0A482XU59 (Diacylglycerol kinase) -> Mixed, incl. Diacylglycerol kinase activity, and Phosphatidate phosphatase activity
A0A482WHH8 (Diacylglycerol kinase); A0A482WIG2 (Diacylglycerol kinase); A0A482WNE6 (acidPPc domain-containing protein); A0A482WNS2 (1-acyl-sn-glycerol-3-phosphate acyltransferase); A0A482WPZ7 (acidPPc domain-containing protein); A0A482WTG6 (LNS2 domain-containing protein); A0A482WU35 (PlsC domain-containing protein); A0A482WV50 (Glycerol-3-phosphate dehydrogenase [NAD(+)]); A0A482X788 (acidPPc domain-containing protein); A0A482XPV5 (PlsC domain-containing protein); A0A482XS66 (Uncharacterized protein); A0A482XTC4 (Diacylglycerol kinase); A0A482XU59 (Diacylglycerol kinase) -> Mixed, incl. Diacylglycerol kinase, and Phosphatidate phosphatase activity
A0A482WIG2 (Diacylglycerol kinase); A0A482WNE6 (acidPPc domain-containing protein); A0A482WNS2 (1-acyl-sn-glycerol-3-phosphate acyltransferase); A0A482WU35 (PlsC domain-containing protein); A0A482WV50 (Glycerol-3-phosphate dehydrogenase [NAD(+)]); A0A482XPV5 (PlsC domain-containing protein); A0A482XS66 (Uncharacterized protein) -> Mixed, incl. Phosphate acyltransferases, and glycerol-3-phosphate dehydrogenase complex
A0A482WHH8 (Diacylglycerol kinase); A0A482WTG6 (LNS2 domain-containing protein); A0A482X788 (acidPPc domain-containing protein); A0A482XTC4 (Diacylglycerol kinase); A0A482XU59 (Diacylglycerol kinase) -> Diacylglycerol kinase, and This domain is found in Saccharomyces cerevisiae protein SMP2, proteins with an N-terminal lipin domain and phosphatidylinositol transfer proteins. SMP2 is involved in plasmid maintenance and respiration. Lipin proteins are involved in adipose tissue ...
A0A482WV04 (PlsC domain-containing protein); A0A482X078 (PlsC domain-containing protein); A0A482X789 (Tafazzin family protein); A0A482X9A9 (Uncharacterized protein); A0A482X9R0 (Uncharacterized protein); A0A482XC74 (Tafazzin family protein) -> Cardiolipin biosynthetic process, and Acyltransferase, C-terminal domain
A0A482WED8 (Uncharacterized protein); A0A482WGQ7 (Uncharacterized protein); A0A482WHL9 (BTB domain-containing protein); A0A482WLM7 (Uncharacterized protein); A0A482WMR5 (Uncharacterized protein); A0A482WN05 (Uncharacterized protein); A0A482WNP3 (Uncharacterized protein); A0A482WNU3 (Uncharacterized protein); A0A482WNW8 (Myosin motor domain-containing protein); A0A482WPQ4 (Uncharacterized protein); A0A482WRJ1 (WH1 domain-containing protein); A0A482WRP7 (SH3 domain-containing protein); A0A482WS48 (Uncharacterized protein); A0A482WS74 (CRIB domain-containing protein); A0A482WVF4 (Uncharacterized protein); A0A482WVU8 (Uncharacterized protein); A0A482X014 (Uncharacterized protein); A0A482X064 (Non-specific serine/threonine protein kinase); A0A482X0D5 (Uncharacterized protein); A0A482X0W4 (Uncharacterized protein); A0A482X171 (CRAL-TRIO domain-containing protein); A0A482X3G5 (Uncharacterized protein); A0A482X464 (Protein kinase domain-containing protein); A0A482X4P1 (CRIB domain-containing protein); A0A482X566 (DH domain-containing protein); A0A482X5K1 (PDZ domain-containing protein); A0A482X5M8 (Uncharacterized protein); A0A482X5Z0 (Phorbol-ester/DAG-type domain-containing protein); A0A482X6U6 (Uncharacterized protein); A0A482X7E9 (Uncharacterized protein); A0A482X984 (Uncharacterized protein); A0A482X9F7 (Ephrin RBD domain-containing protein); A0A482XA76 (Uncharacterized protein); A0A482XD85 (Rho-GAP domain-containing protein); A0A482XDX2 (Uncharacterized protein); A0A482XGR3 (Uncharacterized protein); A0A482XK81 (Uncharacterized protein); A0A482XKK3 (Uncharacterized protein); A0A482XKM8 (Uncharacterized protein); A0A482XLC2 (Rho-GAP domain-containing protein); A0A482XLX0 (Uncharacterized protein); A0A482XM51 (LIM zinc-binding domain-containing protein); A0A482XMF8 (Uncharacterized protein); A0A482XMY3 (Uncharacterized protein); A0A482XN56 (PH domain-containing protein); A0A482XQN0 (Uncharacterized protein); A0A482XRK5 (Uncharacterized protein); A0A482XSE5 (Uncharacterized protein); A0A482XSM0 (Uncharacterized protein); A0A482XT26 (Uncharacterized protein); A0A482XT27 (Myosin motor domain-containing protein) -> Mixed, incl. G alpha (12/13) signalling events, and Ephrin signaling
A0A482WJP6 (PNPLA domain-containing protein); A0A482WL59 (Uncharacterized protein); A0A482WQ03 (Uncharacterized protein); A0A482WQU0 (O-acyltransferase); A0A482WU14 (Uncharacterized protein); A0A482WXA7 (AMP-binding domain-containing protein); A0A482WZT2 (AB hydrolase-1 domain-containing protein); A0A482X5Y8 (Uncharacterized protein); A0A482X727 (Uncharacterized protein); A0A482X8Q2 (Uncharacterized protein); A0A482X9N2 (Uncharacterized protein); A0A482XFH8 (AMP-binding domain-containing protein); A0A482XFS4 (Uncharacterized protein); A0A482XSZ3 (Uncharacterized protein) -> Mixed, incl. Acyl chain remodeling of DAG and TAG, and palmitoyl-CoA ligase activity
A0A482WL59 (Uncharacterized protein); A0A482WXA7 (AMP-binding domain-containing protein); A0A482X5Y8 (Uncharacterized protein); A0A482XFH8 (AMP-binding domain-containing protein); A0A482XFS4 (Uncharacterized protein) -> palmitoyl-CoA ligase activity, and O-palmitoyltransferase activity
A0A482WED8 (Uncharacterized protein); A0A482WGQ7 (Uncharacterized protein); A0A482WHL9 (BTB domain-containing protein); A0A482WLM7 (Uncharacterized protein); A0A482WMR5 (Uncharacterized protein); A0A482WN05 (Uncharacterized protein); A0A482WNP3 (Uncharacterized protein); A0A482WNU3 (Uncharacterized protein); A0A482WNW8 (Myosin motor domain-containing protein); A0A482WPQ4 (Uncharacterized protein); A0A482WRP7 (SH3 domain-containing protein); A0A482WS74 (CRIB domain-containing protein); A0A482WVF4 (Uncharacterized protein); A0A482WVU8 (Uncharacterized protein); A0A482X014 (Uncharacterized protein); A0A482X064 (Non-specific serine/threonine protein kinase); A0A482X0D5 (Uncharacterized protein); A0A482X0W4 (Uncharacterized protein); A0A482X171 (CRAL-TRIO domain-containing protein); A0A482X3G5 (Uncharacterized protein); A0A482X464 (Protein kinase domain-containing protein); A0A482X4P1 (CRIB domain-containing protein); A0A482X566 (DH domain-containing protein); A0A482X5K1 (PDZ domain-containing protein); A0A482X5M8 (Uncharacterized protein); A0A482X5Z0 (Phorbol-ester/DAG-type domain-containing protein); A0A482X6U6 (Uncharacterized protein); A0A482X7E9 (Uncharacterized protein); A0A482X984 (Uncharacterized protein); A0A482X9F7 (Ephrin RBD domain-containing protein); A0A482XA76 (Uncharacterized protein); A0A482XD85 (Rho-GAP domain-containing protein); A0A482XDX2 (Uncharacterized protein); A0A482XGR3 (Uncharacterized protein); A0A482XK81 (Uncharacterized protein); A0A482XKM8 (Uncharacterized protein); A0A482XLC2 (Rho-GAP domain-containing protein); A0A482XLX0 (Uncharacterized protein); A0A482XMF8 (Uncharacterized protein); A0A482XMY3 (Uncharacterized protein); A0A482XN56 (PH domain-containing protein); A0A482XQN0 (Uncharacterized protein); A0A482XRK5 (Uncharacterized protein); A0A482XSM0 (Uncharacterized protein); A0A482XT27 (Myosin motor domain-containing protein) -> Mixed, incl. G alpha (12/13) signalling events, and Ephrin signaling
A0A482WQ03 (Uncharacterized protein); A0A482WQU0 (O-acyltransferase); A0A482WU14 (Uncharacterized protein); A0A482X727 (Uncharacterized protein); A0A482X8Q2 (Uncharacterized protein); A0A482X9N2 (Uncharacterized protein); A0A482XSZ3 (Uncharacterized protein) -> Mixed, incl. Palmitoyl protein thioesterase, and Acyl chain remodeling of DAG and TAG
A0A482WES3 (Uncharacterized protein); A0A482WF11 (Uncharacterized protein); A0A482WF17 (CTP_transf_like domain-containing protein); A0A482WFD3 (Uncharacterized protein); A0A482WFK0 (Uncharacterized protein); A0A482WKE1 (Uncharacterized protein); A0A482WRF6 (Uncharacterized protein); A0A482WVC2 (PLD phosphodiesterase domain-containing protein); A0A482WYJ1 (Uncharacterized protein); A0A482X572 (Uncharacterized protein); A0A482X7S3 (Uncharacterized protein); A0A482XQG1 (Uncharacterized protein); A0A482XRM6 (Uncharacterized protein) -> Synthesis of PE, and Phosphonate and phosphinate metabolism
A0A482WED8 (Uncharacterized protein); A0A482WGQ7 (Uncharacterized protein); A0A482WHL9 (BTB domain-containing protein); A0A482WLM7 (Uncharacterized protein); A0A482WMR5 (Uncharacterized protein); A0A482WNP3 (Uncharacterized protein); A0A482WNU3 (Uncharacterized protein); A0A482WNW8 (Myosin motor domain-containing protein); A0A482WPQ4 (Uncharacterized protein); A0A482WRP7 (SH3 domain-containing protein); A0A482WS74 (CRIB domain-containing protein); A0A482WVF4 (Uncharacterized protein); A0A482WVU8 (Uncharacterized protein); A0A482X014 (Uncharacterized protein); A0A482X064 (Non-specific serine/threonine protein kinase); A0A482X0D5 (Uncharacterized protein); A0A482X0W4 (Uncharacterized protein); A0A482X171 (CRAL-TRIO domain-containing protein); A0A482X3G5 (Uncharacterized protein); A0A482X464 (Protein kinase domain-containing protein); A0A482X4P1 (CRIB domain-containing protein); A0A482X566 (DH domain-containing protein); A0A482X5K1 (PDZ domain-containing protein); A0A482X5M8 (Uncharacterized protein); A0A482X5Z0 (Phorbol-ester/DAG-type domain-containing protein); A0A482X6U6 (Uncharacterized protein); A0A482X7E9 (Uncharacterized protein); A0A482X984 (Uncharacterized protein); A0A482X9F7 (Ephrin RBD domain-containing protein); A0A482XA76 (Uncharacterized protein); A0A482XD85 (Rho-GAP domain-containing protein); A0A482XKM8 (Uncharacterized protein); A0A482XLC2 (Rho-GAP domain-containing protein); A0A482XLX0 (Uncharacterized protein); A0A482XMF8 (Uncharacterized protein); A0A482XMY3 (Uncharacterized protein); A0A482XN56 (PH domain-containing protein); A0A482XQN0 (Uncharacterized protein); A0A482XSM0 (Uncharacterized protein); A0A482XT27 (Myosin motor domain-containing protein) -> Mixed, incl. G alpha (12/13) signalling events, and Ephrin signaling
A0A482WES3 (Uncharacterized protein); A0A482WF11 (Uncharacterized protein); A0A482WF17 (CTP_transf_like domain-containing protein); A0A482WFK0 (Uncharacterized protein); A0A482WKE1 (Uncharacterized protein) -> Phosphonate and phosphinate metabolism, and Phosphatidylserine metabolic process
A0A482WFD3 (Uncharacterized protein); A0A482WYJ1 (Uncharacterized protein); A0A482X572 (Uncharacterized protein); A0A482X7S3 (Uncharacterized protein); A0A482XQG1 (Uncharacterized protein); A0A482XRM6 (Uncharacterized protein) -> Synthesis of PE
A0A482WHL9 (BTB domain-containing protein); A0A482WNP3 (Uncharacterized protein); A0A482WNU3 (Uncharacterized protein); A0A482WNW8 (Myosin motor domain-containing protein); A0A482WPQ4 (Uncharacterized protein); A0A482WS74 (CRIB domain-containing protein); A0A482WVF4 (Uncharacterized protein); A0A482X064 (Non-specific serine/threonine protein kinase); A0A482X0D5 (Uncharacterized protein); A0A482X0W4 (Uncharacterized protein); A0A482X464 (Protein kinase domain-containing protein); A0A482X4P1 (CRIB domain-containing protein); A0A482X9F7 (Ephrin RBD domain-containing protein); A0A482XA76 (Uncharacterized protein); A0A482XD85 (Rho-GAP domain-containing protein); A0A482XKM8 (Uncharacterized protein); A0A482XLC2 (Rho-GAP domain-containing protein); A0A482XMF8 (Uncharacterized protein); A0A482XN56 (PH domain-containing protein); A0A482XT27 (Myosin motor domain-containing protein) -> Ephrin signaling, and Unconventional class IX myosin
